A KEGG organism pathway
Organism: Mus pahari (shrew mouse) (Eukaryotes > Animals > Mammals > Rodents)
Derived from the reference map by orthology, which does not show that the pathway is active here.

Reaction sequence 1:
1. D-Fructose 6-phosphate => D-Glucosamine 6-phosphate. L-Glutamine + D-Fructose 6-phosphate <=> L-Glutamate + D-Glucosamine 6-phosphate (R00768, EC 2.6.1.16). Catalysed by glutamine---fructose-6-phosphate transaminase (isomerizing): Gfpt1 (110316859), Gfpt2 (110331440).
2. D-Glucosamine 6-phosphate => N-Acetyl-D-glucosamine 6-phosphate. Acetyl-CoA + D-Glucosamine 6-phosphate <=> CoA + N-Acetyl-D-glucosamine 6-phosphate (R02058, EC 2.3.1.4). Catalysed by glucosamine-phosphate N-acetyltransferase: Gnpnat1 (110325660).
3. N-Acetyl-D-glucosamine 6-phosphate <=> N-Acetyl-alpha-D-glucosamine 1-phosphate (R08193, EC 5.4.2.3). Catalysed by phosphoacetylglucosamine mutase: Pgm3 (110327188).
4. N-Acetyl-alpha-D-glucosamine 1-phosphate => UDP-N-acetyl-alpha-D-glucosamine. UTP + N-Acetyl-alpha-D-glucosamine 1-phosphate <=> Diphosphate + UDP-N-acetyl-alpha-D-glucosamine (R00416, EC 2.7.7.23). Catalysed by UDP-N-acetylglucosamine/UDP-N-acetylgalactosamine diphosphorylase: Uap1l1 (110318548), Uap1 (110321261).

Reaction sequence 2:
1. alpha-D-Glucose => alpha-D-Glucose 6-phosphate. ATP + alpha-D-Glucose <=> ADP + alpha-D-Glucose 6-phosphate (R01786, EC 2.7.1.1, 2.7.1.2). Catalysed by hexokinase: Hk3 (110334200), Hk1 (110326866), Hk2 (110314383), Hkdc1 (110326557); glucokinase: Gck (110330598).
2. alpha-D-Glucose 6-phosphate <=> D-Glucose 1-phosphate. D-Glucose 1-phosphate <=> alpha-D-Glucose 6-phosphate (R00959, EC 5.4.2.2). Catalysed by phosphoglucomutase: Pgm1 (110322932); phosphoglucomutase / phosphopentomutase: Pgm2 (110330516).
3. D-Glucose 1-phosphate <=> UDP-glucose. UTP + D-Glucose 1-phosphate <=> Diphosphate + UDP-glucose (R00289, EC 2.7.7.9). Catalysed by UTP--glucose-1-phosphate uridylyltransferase: Ugp2 (110330680).

Reaction sequence 3:
1. D-Mannose => D-Mannose 6-phosphate. ATP + D-Mannose <=> ADP + D-Mannose 6-phosphate (R01326, EC 2.7.1.1). Catalysed by hexokinase: Hk3, Hk1, Hk2, Hkdc1.
2. D-Mannose 6-phosphate <=> D-Mannose 1-phosphate (R01818, EC 5.4.2.8). Catalysed by phosphomannomutase: Pmm2 (110329866), Pmm1 (110334856).
3. D-Mannose 1-phosphate <=> GDP-mannose. GTP + D-Mannose 1-phosphate <=> Diphosphate + GDP-mannose (R00885, EC 2.7.7.13). Catalysed by mannose-1-phosphate guanylyltransferase: Gmppb (110328018), Gmppa (110321544).

Reaction sequence 4:
1. alpha-D-Galactose => alpha-D-Galactose 1-phosphate. ATP + alpha-D-Galactose <=> ADP + alpha-D-Galactose 1-phosphate (R01092, EC 2.7.1.6). Catalysed by galactokinase: Galk1 (110332770).
2. alpha-D-Galactose 1-phosphate <=> UDP-alpha-D-galactose. UDP-glucose + alpha-D-Galactose 1-phosphate <=> D-Glucose 1-phosphate + UDP-alpha-D-galactose (R00955, EC 2.7.7.12). Catalysed by UDPglucose--hexose-1-phosphate uridylyltransferase: Galt (110338647).

Reaction sequence 5:
1. L-Fucose => L-Fucose 1-phosphate. ATP + L-Fucose <=> ADP + L-Fucose 1-phosphate (R03161, EC 2.7.1.52). Catalysed by fucokinase: Fcsk (110337388).
2. L-Fucose 1-phosphate <=> GDP-L-fucose. GTP + L-Fucose 1-phosphate <=> Diphosphate + GDP-L-fucose (R01951, EC 2.7.7.30). Catalysed by fucose-1-phosphate guanylyltransferase: Fpgt (110320041).

Reaction sequence 6 (genes listed for only part of it):
1. UDP-glucose => UDP-glucuronate. UDP-glucose + H2O + 2 NAD+ <=> UDP-glucuronate + 2 NADH + 2 H+ (R00286, EC 1.1.1.22). Catalysed by UDPglucose 6-dehydrogenase: Ugdh (110330389).
2. UDP-glucuronate => UDP-D-xylose. UDP-glucuronate <=> UDP-D-xylose + CO2 (R01384, EC 4.1.1.35). Catalysed by UDP-glucuronate decarboxylase: Uxs1 (110321266).
3. UDP-D-xylose <=> UDP-L-arabinose. Reaction R01473. No gene is listed for this step.

Further reactions:
  N-Acetyl-alpha-D-galactosamine 1-phosphate <=> UDP-N-acetyl-D-galactosamine. UTP + N-Acetyl-alpha-D-galactosamine 1-phosphate <=> Diphosphate + UDP-N-acetyl-D-galactosamine (R10183, EC 2.7.7.83). Catalysed by UDP-N-acetylglucosamine/UDP-N-acetylgalactosamine diphosphorylase: Uap1l1, Uap1.
  N-Acetyl-D-glucosamine => N-Acetyl-D-glucosamine 6-phosphate. ATP + N-Acetyl-D-glucosamine <=> ADP + N-Acetyl-D-glucosamine 6-phosphate (R01201, EC 2.7.1.59). Catalysed by N-acetylglucosamine kinase: Nagk (110316368).
  D-Fructose 6-phosphate <=> D-Mannose 6-phosphate. D-Mannose 6-phosphate <=> D-Fructose 6-phosphate (R00772, EC 5.3.1.8). Catalysed by mannose-6-phosphate isomerase: Mpi (110328039).
  UDP-glucose <=> UDP-alpha-D-galactose (R00291, EC 5.1.3.2). Catalysed by UDP-glucose 4-epimerase: Gale (110323344).
  D-Glucosamine 6-phosphate => D-Fructose 6-phosphate. D-Glucosamine 6-phosphate + H2O <=> D-Fructose 6-phosphate + Ammonia (R00765, EC 3.5.99.6). Catalysed by glucosamine-6-phosphate deaminase: Gnpda1 (110333043), Gnpda2 (110330215).
  Chitin => N-Acetyl-D-glucosamine. Chitin + H2O <=> N-Acetyl-D-glucosamine + Chitin (R01206, EC 3.2.1.14). Catalysed by chitinase: 110320697, 110314736, 110320160, Chit1 (110322193), 110320540.
  N-Acetyl-D-glucosamine <=> N-Acetyl-D-mannosamine (R01207, EC 5.1.3.8). Catalysed by N-acylglucosamine 2-epimerase: Renbp (110313667).
  N-Acetyl-D-mannosamine => N-Acetyl-D-mannosamine 6-phosphate. ATP + N-Acetyl-D-mannosamine <=> ADP + N-Acetyl-D-mannosamine 6-phosphate (R02705, EC 2.7.1.60). Catalysed by bifunctional UDP-N-acetylglucosamine 2-epimerase / N-acetylmannosamine kinase: Gne (110338653).
  N-Acetyl-D-glucosamine 6-phosphate => D-Glucosamine 6-phosphate. N-Acetyl-D-glucosamine 6-phosphate + H2O <=> D-Glucosamine 6-phosphate + Acetate (R02059, EC 3.5.1.25). Catalysed by N-acetylglucosamine-6-phosphate deacetylase: Amdhd2 (110338064).
  D-Glucosamine => D-Glucosamine 6-phosphate. ATP + D-Glucosamine <=> ADP + D-Glucosamine 6-phosphate (R01961, EC 2.7.1.1). Catalysed by hexokinase: Hk3, Hk1, Hk2, Hkdc1.
  Chitin => Chitobiose. Chitin + H2O <=> Chitobiose + Chitin (R02334, EC 3.2.1.14). Catalysed by chitinase: 110320697, 110314736, 110320160, Chit1, 110320540.
  Chitobiose => N-Acetyl-D-glucosamine. Chitobiose + H2O <=> 2 N-Acetyl-D-glucosamine (R00022, EC 3.2.1.52). Catalysed by hexosaminidase: Hexa (110327739), Hexb (110328763).
  alpha-D-Glucose 6-phosphate <=> beta-D-Fructose 6-phosphate (R02740, EC 5.3.1.9). Catalysed by glucose-6-phosphate isomerase: Gpi (110313131).
  alpha-D-Glucose 6-phosphate <=> D-Fructose 6-phosphate (R13199, EC 5.3.1.9). Catalysed by glucose-6-phosphate isomerase: Gpi.
  GDP-L-fucose <=> GDP-4-dehydro-6-deoxy-D-mannose. GDP-L-fucose + NADP+ <=> GDP-4-dehydro-6-deoxy-D-mannose + NADPH + H+ (R05692, EC 1.1.1.271). Catalysed by GDP-L-fucose synthase: Gfus (110334486).
  D-Fructose => D-Fructose 6-phosphate. ATP + D-Fructose <=> ADP + D-Fructose 6-phosphate (R00760, EC 2.7.1.1). Catalysed by hexokinase: Hk3, Hk1, Hk2, Hkdc1.
  N-Acetyl-D-galactosamine => N-Acetyl-alpha-D-galactosamine 1-phosphate. N-Acetyl-D-galactosamine + ATP <=> N-Acetyl-alpha-D-galactosamine 1-phosphate + ADP (R08967, EC 2.7.1.157). Catalysed by N-acetylgalactosamine kinase: Galk2 (110317634).

Other genes on the map:
  Nans (110323062): sialic acid synthase [K05304; EC 2.5.1.56, 2.5.1.57, 2.5.1.132]
  Nanp (110318710): N-acylneuraminate-9-phosphatase [K01097; EC 3.1.3.29]
  Npl (110322225): N-acetylneuraminate lyase isoform X1 [K01639; EC 4.1.3.3]
  Cmas (110316174): N-acylneuraminate cytidylyltransferase [K21749; EC 2.7.7.43, 2.7.7.92]
  110333859: cytidine monophosphate-N-acetylneuraminic acid hydroxylase isoform X1 [K08080; EC 1.14.18.2]
  Cyb5r5 (110323671): NADH-cytochrome b5 reductase-like isoform X1 [K00326; EC 1.6.2.2]
  110327403: cytochrome b5 reductase 4 isoform X1 [K00326; EC 1.6.2.2]
  110334722: NADH-cytochrome b5 reductase 3 [K00326; EC 1.6.2.2]
  110321599: NADH-cytochrome b5 reductase 1 [K00326; EC 1.6.2.2]
  110324767: NADH-cytochrome b5 reductase 2 isoform X1 [K00326; EC 1.6.2.2]
  Gmds (110333742): GDP-mannose 4,6 dehydratase [K01711; EC 4.2.1.47]

The pathway described above: Amino sugar and nucleotide sugar metabolism - Mus pahari (shrew mouse)
KEGG pathway mpah00520
Class: Metabolism > Glycan biosynthesis and metabolism

Modules complete in this genome:
  UDP-Glc biosynthesis, Glc => UDP-Glc (M00549)
  UDP-Gal biosynthesis, Gal => UDP-Gal (M00554)
  UDP-GlcNAc biosynthesis, eukaryotes, Fru-6P => UDP-GlcNAc (M00892)
  UDP-GlcNAc biosynthesis, GlcNAc => UDP-GlcNAc (M01003)
  GDP-Man biosynthesis, Man => GDP-Man (M01015)
  GDP-L-Fuc biosynthesis, L-Fuc => GDP-L-Fuc (M01001)
  GDP-Man biosynthesis, Fru-6P => GDP-Man (M01000)
